A KEGG organism pathway
Organism: Elizabethkingia miricola (Prokaryotes > Bacteria > Bacteroidota > Elizabethkingia)
Genes are placed on KEGG's reference pathway by orthology. The organism may not use every step.

## Genes
* trpE (VO54_00586): Anthranilate synthase component 1 [K01657; EC 4.1.3.27]
* pabA (VO54_00588): Aminodeoxychorismate/anthranilate synthase component 2 [K01658; EC 4.1.3.27]
* VO54_00276: Long-chain-fatty-acid--CoA ligase FadD15 [K01897; EC 6.2.1.3]
* VO54_03470: Long-chain-fatty-acid--CoA ligase FadD15 [K01897; EC 6.2.1.3]
* lcfB (VO54_03732): Long-chain-fatty-acid--CoA ligase [K01897; EC 6.2.1.3]
* ribA (VO54_03148): GTP cyclohydrolase-2 [K01497; EC 3.5.4.25]
* ribD (VO54_03562): Riboflavin biosynthesis protein RibD [K11752; EC 3.5.4.26, 1.1.1.193]
* oprM_1 (VO54_00660): Outer membrane protein OprM precursor [K18139]
* oprM_2 (VO54_01117): Outer membrane protein OprM precursor [K18139]
* cusC (VO54_01324): Cation efflux system protein CusC precursor [K18139]
* ttgI (VO54_01674): Toluene efflux pump outer membrane protein TtgI precursor [K18139]
* oprM_3 (VO54_01762): Outer membrane protein OprM precursor [K18139]
* oprM_4 (VO54_02186): Outer membrane protein OprM precursor [K18139]
* ply_1 (VO54_00525): Pneumolysin [K11031]
* ply_2 (VO54_00526): Pneumolysin [K11031]
* lagD_3 (VO54_03894): Lactococcin-G-processing and transport ATP-binding protein LagD [K20344]
* yidC (VO54_02051): Membrane protein insertase YidC [K03217]
* secD (VO54_00532): Protein translocase subunit SecD [K12257]
* secE (VO54_02228): Protein translocase subunit SecE [K03073]
* VO54_01577: preprotein translocase subunit SecG [K03075]
* secY (VO54_03002): Protein translocase subunit SecY [K03076]
* VO54_02292: preprotein translocase subunit YajC [K03210]
* secA (VO54_02541): Protein translocase subunit SecA [K03070; EC 7.4.2.8]
* ftsY (VO54_02157): Signal recognition particle receptor FtsY [K03110]
* ffh (VO54_03565): Signal recognition particle protein [K03106; EC 3.6.5.4]
* plcN (VO54_00215): Non-hemolytic phospholipase [K01114; EC 3.1.4.3]

The pathway described above: Quorum sensing - Elizabethkingia miricola
KEGG pathway elb02024
Class: Cellular Processes > Cellular community - prokaryotes
